# Lipid metabolism > lipid trafficking > endoplasmic reticulum-plasma membrane lipid transfer

Organism: Carpinus fangiana
Source: MapMan bin assignment (PLAZA 5.0)

Lipid metabolism > lipid trafficking > endoplasmic reticulum-plasma membrane lipid transfer > lipid transfer protein (ORP3a) (2):
Cfa011518 Cfa017365

Lipid metabolism > lipid trafficking > endoplasmic reticulum-plasma membrane lipid transfer > endoplasmic reticulum-plasma membrane tethering protein (SYTa/b/c) (1):
- Cfa001658

Identifier: 5.8.1
Parent bin: Lipid metabolism > lipid trafficking
Child terms with annotated genes: Lipid metabolism > lipid trafficking > endoplasmic reticulum-plasma membrane lipid transfer > lipid transfer protein (ORP3a) (2); Lipid metabolism > lipid trafficking > endoplasmic reticulum-plasma membrane lipid transfer > endoplasmic reticulum-plasma membrane tethering protein (SYTa/b/c) (1)
